(R)-mevalonate biosynthesis in Liparis tanakae

Class: Metabolic intermediate biosynthesis. Proteins placed by automatic annotation (unreviewed entries).

Sub-pathway: (R)-mevalonate from acetyl-CoA
Step 2 of 3: hydroxymethylglutaryl-CoA synthase (EC 2.3.3.10). Genes: HMGCS1 (EYF80_036700, A0A4Z2GHU6)
  acetoacetyl-CoA + acetyl-CoA + H2O = (3S)-3-hydroxy-3-methylglutaryl-CoA + CoA + H(+) [RHEA:10188]
Step 3 of 3: hydroxymethylglutaryl-CoA reductase (NADPH) (EC 1.1.1.34). Genes: Hmgcr (EYF80_056526, A0A4Z2EWM3)
  (R)-mevalonate + 2 NADP(+) + CoA = (3S)-3-hydroxy-3-methylglutaryl-CoA + 2 NADPH + 2 H(+) [RHEA:15989]
